FST
Organism: Homo sapiens
Evidence: text mining, prediction, high-throughput screens or automatic expansion of pathway diagrams; not curated as such by hand
Identifier: P19883
Protein name: Follistatin

Text-mined or predicted regulation:
TCF7L2 (Transcription factor 7-like 2) induces transcription of FST [TFactS, DoRothEA confidence D; PMID 15579438, 18948405]
AHR (Aryl hydrocarbon receptor) induces transcription of FST [ExTRI; PMID 16988001]
EGR2 (E3 SUMO-protein ligase EGR2) induces transcription of FST [ExTRI; PMID 9256343]
ESR1 (Estrogen receptor) regulates transcription of FST [HTRIdb, PAZAR, DoRothEA confidence D; PMID 18414489]
ESRRB (Steroid hormone receptor ERR2) induces transcription of FST [ExTRI; PMID 24667650]
GLI3 (Transcription activator GLI3) induces transcription of FST [ExTRI; PMID 18319260]
HNF4A (Hepatocyte nuclear factor 4-alpha) induces transcription of FST [ExTRI, PAZAR, DoRothEA confidence D; PMID 24344199]
KDM5B (Lysine-specific demethylase 5B) induces transcription of FST [IntAct, DoRothEA confidence D; PMID 24937458]
STAT1 (Signal transducer and activator of transcription 1-alpha/beta) regulates transcription of FST [PAZAR, DoRothEA confidence D; PMID 17558387]
TFAP2A (Transcription factor AP-2-alpha) induces transcription of FST [ExTRI; PMID 18768463]
Transcription factors without a cited paper, each regulates transcription of FST: ARID2, CEBPD, ETV4, MYBL2, NR2F6, SOX13, ZNF175 [ReMap, DoRothEA confidence D]; CEBPA, TP53 [PAZAR, ReMap, DoRothEA confidence B]; CTCF, E2F1, EGR1, GATA2, GATA3, MITF, TFAP2C [PAZAR, DoRothEA confidence D]; EP300, FOXA2, MAFF, MAFK [ENCODE-proximal]; FOXA1 [ENCODE-proximal, PAZAR, DoRothEA confidence D]